Lipopolysaccharide biosynthesis in Rubrivivax gelatinosus IL144

Class: Bacterial outer membrane biogenesis. Proteins placed by automatic annotation (unreviewed entries).

Member: 3-deoxy-8-phosphooctulonate synthase (EC 2.5.1.55). Genes: kdsA (RGE_15010, I0HPA5)
  D-arabinose 5-phosphate + phosphoenolpyruvate + H2O = 3-deoxy-alpha-D-manno-2-octulosonate-8-phosphate + phosphate [RHEA:14053]
Member: 3-deoxy-manno-octulosonate cytidylyltransferase (EC 2.7.7.38). Genes: kdsB (RGE_32020, I0HU54)
  3-deoxy-alpha-D-manno-oct-2-ulosonate + CTP = CMP-3-deoxy-beta-D-manno-octulosonate + diphosphate [RHEA:23448]
